# Cysteine and methionine metabolism - Gemmatimonas groenlandica
KEGG pathway ggr00270
Organism: Gemmatimonas groenlandica (Prokaryotes > Bacteria > Gemmatimonadota > Gemmatimonas)
Projected from a reference pathway through KEGG orthologs, so not all of it need apply to this organism.
Only part of this genome's gene assignments is listed here.
Class: Metabolism > Amino acid metabolism

[Cysteine biosynthesis, homocysteine + serine => cysteine (module M00338, complete in this genome)]
1. L-Serine + L-Homocysteine => L-Cystathionine. L-Serine + L-Homocysteine <=> L-Cystathionine + H2O (R01290, EC 4.2.1.22). Catalysed by cystathionine beta-synthase: HKW67_15895.
2. L-Cystathionine <=> L-Cysteine. L-Cystathionine + H2O <=> L-Cysteine + Ammonia + 2-Oxobutanoate (R01001, EC 4.4.1.1). Catalysed by cystathionine gamma-lyase: HKW67_02330.

[Methionine biosynthesis, aspartate => homoserine => methionine (module M00017, partly present)]
1. L-Aspartate => 4-Phospho-L-aspartate. ATP + L-Aspartate <=> ADP + 4-Phospho-L-aspartate (R00480, EC 2.7.2.4). Catalysed by aspartate kinase: lysC (HKW67_05075); bifunctional aspartokinase / homoserine dehydrogenase 1: thrA (HKW67_07630).
2. 4-Phospho-L-aspartate => L-Aspartate 4-semialdehyde. L-Aspartate 4-semialdehyde + Orthophosphate + NADP+ <=> 4-Phospho-L-aspartate + NADPH + H+ (R02291, EC 1.2.1.11). Catalysed by aspartate-semialdehyde dehydrogenase: asd (HKW67_05070).
3. L-Aspartate 4-semialdehyde <=> L-Homoserine. L-Homoserine + NAD+ <=> L-Aspartate 4-semialdehyde + NADH + H+ (R01773, EC 1.1.1.3). Catalysed by bifunctional aspartokinase / homoserine dehydrogenase 1: thrA. Alternatively: L-Homoserine + NADP+ <=> L-Aspartate 4-semialdehyde + NADPH + H+ (R01775, EC 1.1.1.3). Catalysed by bifunctional aspartokinase / homoserine dehydrogenase 1: thrA.
4. L-Homoserine <=> O-Succinyl-L-homoserine. Reaction R01777.
5. O-Succinyl-L-homoserine => L-Cystathionine. Reaction R03260.
6. From the product of step 3: L-Homoserine => O-Phospho-L-homoserine. Reaction R01771.
7. O-Phospho-L-homoserine => L-Cystathionine. Reaction R13363.
8. L-Cystathionine => L-Homocysteine. Reaction R01286.
9. L-Homocysteine => L-Methionine. 5-Methyltetrahydrofolate + L-Homocysteine <=> Tetrahydrofolate + L-Methionine (R00946, EC 2.1.1.13). Catalysed by 5-methyltetrahydrofolate--homocysteine methyltransferase: metH (HKW67_12255).

[Further reactions]
* 5'-Methylthioadenosine => S-Methyl-5-thio-D-ribose 1-phosphate. 5'-Methylthioadenosine + Orthophosphate <=> Adenine + S-Methyl-5-thio-D-ribose 1-phosphate (R01402, EC 2.4.2.28). Catalysed by purine-nucleoside/S-methyl-5'-thioadenosine phosphorylase / adenosine deaminase: HKW67_06325.
* S-Methyl-5-thio-D-ribose 1-phosphate <=> S-Methyl-5-thio-D-ribulose 1-phosphate (R04420, EC 5.3.1.23). Catalysed by methylthioribose-1-phosphate isomerase: mtnA (HKW67_10940).
* 4-Methylthio-2-oxobutanoic acid => L-Methionine. 4-Methylthio-2-oxobutanoic acid + L-Glutamate <=> L-Methionine + 2-Oxoglutarate (R07396, EC 2.6.1.57). Catalysed by aromatic-amino-acid transaminase: HKW67_15345.
* O-Acetyl-L-serine + Hydrogen sulfide => L-Cysteine. O-Acetyl-L-serine + Hydrogen sulfide <=> L-Cysteine + Acetate (R00897, EC 2.5.1.47). Catalysed by cysteine synthase: cysK (HKW67_14240).
* 2-Oxobutanoate <=> (S)-2-Aminobutanoate. (S)-2-Aminobutanoate + 2-Oxoglutarate <=> 2-Oxobutanoate + L-Glutamate (R10991, EC 2.6.1.42). Catalysed by branched-chain amino acid aminotransferase: HKW67_16790.
* O-Succinyl-L-homoserine => L-Homocysteine. O-Succinyl-L-homoserine + Hydrogen sulfide <=> L-Homocysteine + Succinate (R01288, EC 2.5.1.-). Catalysed by O-succinylhomoserine sulfhydrylase: HKW67_02370.
* L-Cysteine <=> Pyruvate. L-Cysteine + H2O <=> Hydrogen sulfide + Pyruvate + Ammonia (R00782, EC 4.4.1.1). Catalysed by cystathionine gamma-lyase: HKW67_02330.
* 3-Sulfino-L-alanine => 3-Sulfinylpyruvate. 3-Sulfino-L-alanine + 2-Oxoglutarate <=> 3-Sulfinylpyruvate + L-Glutamate (R02619, EC 2.6.1.1). Catalysed by aspartate aminotransferase: HKW67_11090.
* Mercaptopyruvate => 3-Mercaptolactate. 3-Mercaptolactate + NAD+ <=> Mercaptopyruvate + NADH + H+ (R03104, EC 1.1.1.27). Catalysed by L-lactate dehydrogenase: HKW67_09690.
* Mercaptopyruvate => Pyruvate. Mercaptopyruvate + Thioredoxin <=> Hydrogen sulfide + Pyruvate + Thioredoxin disulfide (R03105, EC 2.8.1.2). Catalysed by thiosulfate/3-mercaptopyruvate sulfurtransferase: HKW67_03155.
* L-Cysteine <=> Mercaptopyruvate. L-Cysteine + 2-Oxoglutarate <=> Mercaptopyruvate + Glutamate (R00896, EC 2.6.1.1). Catalysed by aspartate aminotransferase: HKW67_11090.
* L-Cysteate <=> 3-Sulfopyruvate. L-Cysteate + 2-Oxoglutarate <=> 3-Sulfopyruvate + L-Glutamate (R02433, EC 2.6.1.1). Catalysed by aspartate aminotransferase: HKW67_11090.
* L-Cysteine <=> D-Cysteine (R00903, EC 5.1.1.10). Catalysed by amino-acid racemase: HKW67_20260.
* L-Cystine => Thiocysteine. L-Cystine + H2O <=> Pyruvate + Ammonia + Thiocysteine (R02408, EC 4.4.1.1). Catalysed by cystathionine gamma-lyase: HKW67_02330.
* L-Serine => Dehydroalanine. L-Serine <=> Dehydroalanine + H2O (R00590, EC 4.3.1.17). Catalysed by L-serine dehydratase: sdaAA (HKW67_10875), sdaAB (HKW67_10880).
* O-Phospho-L-serine => L-Cysteine. O-Phospho-L-serine + Hydrogen sulfide <=> L-Cysteine + Orthophosphate (R07274, EC 2.5.1.47). Catalysed by cysteine synthase: cysK.
* O-Acetyl-L-serine => S-Sulfo-L-cysteine. O-Acetyl-L-serine + Thiosulfate <=> S-Sulfo-L-cysteine + Acetate (R03132, EC 2.5.1.144). Catalysed by S-sulfo-L-cysteine synthase (O-acetyl-L-serine-dependent): cysM (HKW67_18130).
* (2R)-3-Sulfolactate <=> 3-Sulfopyruvate. (2R)-3-Sulfolactate + NAD+ <=> 3-Sulfopyruvate + NADH + H+ (R07136, EC 1.1.1.37). Catalysed by malate dehydrogenase: mdh (HKW67_05700).

[Modules complete in this genome]
* Cysteine biosynthesis, serine => cysteine (M00021)
* Cysteine biosynthesis, homocysteine + serine => cysteine (M00338)
